Pathway: Fructose and mannose metabolism - Nitrosopumilus piranensis
KEGG pathway nid00051
Organism: Nitrosopumilus piranensis (Prokaryotes > Archaea > Nitrososphaerota > Nitrosopumilus)
Derived from the reference map by orthology, which does not show that the pathway is active here.
Only part of this genome's gene assignments is listed here.
Class: Metabolism > Carbohydrate metabolism

GDP-Man biosynthesis, Fru-6P => GDP-Man (module M01000, complete in this genome):
Step 1: D-Fructose 6-phosphate <=> D-Mannose 6-phosphate. D-Mannose 6-phosphate <=> D-Fructose 6-phosphate (R00772, EC 5.3.1.8). Catalysed by glucose/mannose-6-phosphate isomerase: NPIRD3C_0076.
Step 2: D-Mannose 6-phosphate <=> D-Mannose 1-phosphate (R01818, EC 5.4.2.8). Catalysed by phosphomannomutase / phosphoglucomutase: NPIRD3C_0615.
Step 3: D-Mannose 1-phosphate => GDP-mannose. GTP + D-Mannose 1-phosphate <=> Diphosphate + GDP-mannose (R00885, EC 2.7.7.13). Catalysed by mannose-1-phosphate guanylyltransferase: NPIRD3C_1735, NPIRD3C_1938.

Further reactions:
- GDP-mannose => GDP-4-dehydro-6-deoxy-D-mannose. GDP-mannose <=> GDP-4-dehydro-6-deoxy-D-mannose + H2O (R00888, EC 4.2.1.47). Catalysed by GDPmannose 4,6-dehydratase: gmd (NPIRD3C_0074).
- D-Fructose => D-Fructose 6-phosphate. ATP + D-Fructose <=> ADP + D-Fructose 6-phosphate (R00760, EC 2.7.1.4). Catalysed by fructokinase: mak (NPIRD3C_0479).
- D-Fructose 1,6-bisphosphate => D-Fructose 6-phosphate. D-Fructose 1,6-bisphosphate + H2O <=> D-Fructose 6-phosphate + Orthophosphate (R00762, EC 3.1.3.11). Catalysed by fructose 1,6-bisphosphate aldolase/phosphatase: fbp (NPIRD3C_1121).
- D-Fructose 1,6-bisphosphate <=> D-Glyceraldehyde 3-phosphate. D-Fructose 1,6-bisphosphate <=> Glycerone phosphate + D-Glyceraldehyde 3-phosphate (R01068, EC 4.1.2.13). Catalysed by fructose 1,6-bisphosphate aldolase/phosphatase: fbp; fructose-bisphosphate aldolase / 2-amino-3,7-dideoxy-D-threo-hept-6-ulosonate synthase: aroA (NPIRD3C_1721).
- D-Glyceraldehyde 3-phosphate <=> Glycerone phosphate (R01015, EC 5.3.1.1). Catalysed by triosephosphate isomerase (TIM): tpiA (NPIRD3C_1214).
- D-Fructose 1-phosphate <=> Glycerone phosphate + D-Glyceraldehyde (R02568, EC 4.1.2.13). Catalysed by fructose 1,6-bisphosphate aldolase/phosphatase: fbp; fructose-bisphosphate aldolase / 2-amino-3,7-dideoxy-D-threo-hept-6-ulosonate synthase: aroA.
- D-Sorbitol <=> D-Fructose. D-Sorbitol + NAD+ <=> D-Fructose + NADH + H+ (R00875, EC 1.1.1.14). Catalysed by L-iditol 2-dehydrogenase: NPIRD3C_1040.

Modules complete in this genome:
- GDP-Man biosynthesis, Fru-6P => GDP-Man (M01000)
